Organism: Agrobacterium deltaense NCPPB 1641. Proteins placed by automatic annotation (unreviewed entries).

Sub-pathway: UMP from uracil
Step 1 of 1: uracil phosphoribosyltransferase (EC 2.4.2.9). Genes: upp (AGR7A_Cc290475, A0A1S7TQ43)
  UMP + diphosphate = 5-phospho-alpha-D-ribose 1-diphosphate + uracil [RHEA:13017]

Pathway: UMP biosynthesis via salvage pathway (pyrimidine metabolism) in Agrobacterium deltaense NCPPB 1641.
